A KEGG organism pathway
Organism: Curtobacterium citreum (Prokaryotes > Bacteria > Actinomycetota > Curtobacterium)
The steps and any description are KEGG's general ones. This genome's genes are matched to them by orthology.

Reactions:
- Malonyl-[acp] methyl ester => 3-Ketoglutaryl-[acp] methyl ester. Malonyl-[acp] methyl ester + Malonyl-[acyl-carrier protein] <=> 3-Ketoglutaryl-[acp] methyl ester + CO2 + Acyl-carrier protein (R10115, EC 2.3.1.179). Catalysed by 3-oxoacyl-[acyl-carrier-protein] synthase II: QPK07_07065.
- 3-Ketoglutaryl-[acp] methyl ester => 3-Hydroxyglutaryl-[acp] methyl ester. 3-Ketoglutaryl-[acp] methyl ester + NADPH + H+ <=> 3-Hydroxyglutaryl-[acp] methyl ester + NADP+ (R10116, EC 1.1.1.100). Catalysed by 3-oxoacyl-[acyl-carrier protein] reductase: QPK07_02930, QPK07_05865.
- Glutaryl-[acp] methyl ester => 3-Ketopimeloyl-[acp] methyl ester. Glutaryl-[acp] methyl ester + Malonyl-[acyl-carrier protein] <=> 3-Ketopimeloyl-[acp] methyl ester + CO2 + Acyl-carrier protein (R10119, EC 2.3.1.179). Catalysed by 3-oxoacyl-[acyl-carrier-protein] synthase II: QPK07_07065.
- 3-Ketopimeloyl-[acp] methyl ester => 3-Hydroxypimeloyl-[acp] methyl ester. 3-Ketopimeloyl-[acp] methyl ester + NADPH + H+ <=> 3-Hydroxypimeloyl-[acp] methyl ester + NADP+ (R10120, EC 1.1.1.100). Catalysed by 3-oxoacyl-[acyl-carrier protein] reductase: QPK07_02930, QPK07_05865.
- Biotin => Biotinyl-5'-AMP. ATP + Biotin <=> Diphosphate + Biotinyl-5'-AMP (R01074, EC 6.3.4.15). Catalysed by BirA family transcriptional regulator, biotin operon repressor / biotin---[acetyl-CoA-carboxylase] ligase: QPK07_10825.
- Biotinyl-5'-AMP => Holo-[carboxylase]. Biotinyl-5'-AMP + Apo-[carboxylase] <=> AMP + Holo-[carboxylase] (R05145, EC 6.3.4.15). Catalysed by BirA family transcriptional regulator, biotin operon repressor / biotin---[acetyl-CoA-carboxylase] ligase: QPK07_10825.

Name of this pathway: Biotin metabolism - Curtobacterium citreum
KEGG pathway ccit00780
Class: Metabolism > Metabolism of cofactors and vitamins
